L-threonine biosynthesis in Candidatus Hamiltonella defensa 5AT (Acyrthosiphon pisum)

Class: Amino-acid biosynthesis. Proteins placed by automatic annotation (unreviewed entries).

Sub-pathway: L-threonine from L-aspartate
Step 1 of 5: aspartate kinase (EC 2.7.2.4); homoserine dehydrogenase (EC 1.1.1.3). Genes: thrA (HDEF_1900, C4K7E7)
  L-aspartate + ATP = 4-phospho-L-aspartate + ADP [RHEA:23776]
  L-homoserine + NAD(+) = L-aspartate 4-semialdehyde + NADH + H(+) [RHEA:15757]
  L-homoserine + NADP(+) = L-aspartate 4-semialdehyde + NADPH + H(+) [RHEA:15761]
Step 2 of 5: aspartate-semialdehyde dehydrogenase (EC 1.2.1.11). Genes: asd (HDEF_2070, C4K7U3)
  L-aspartate 4-semialdehyde + phosphate + NADP(+) = 4-phospho-L-aspartate + NADPH + H(+) [RHEA:24284]
Step 5 of 5: threonine synthase (EC 4.2.3.1). Genes: thrC (HDEF_1898, C4K7E5)
  O-phospho-L-homoserine + H2O = L-threonine + phosphate [RHEA:10840]
